One subsystem of EMBL GEMs Lamprocystis purpurea DSM 4197, a genome-scale metabolic model of Lamprocystis purpurea DSM 4197: 51 reactions and 53 genes.
The model file names no subsystems; reactions are grouped by the subsystem or pathway that their identifiers have in BiGG, VMH, KEGG or MetaCyc, so a group may be only a fragment of its pathway.

1. 4-hydroxy-L-threonine transport
   4-Hydroxy-L-threonine [extracellular space] <-> 4-Hydroxy-L-threonine [periplasm]
   Genes: WP_020504663.1

2. 5 Methylthio D ribose transport inout via proton symport
   5-Methylthio-D-ribose [extracellular space] + H+ [extracellular space] <-> 5-Methylthio-D-ribose [cytosol] + H+ [cytosol]

3. Adenosine transport in via proton symport
   Adenosine [extracellular space] + H+ [extracellular space] -> Adenosine [cytosol] + H+ [cytosol]
   Genes: WP_083924742.1

4. L-arabinose transport via proton symport
   L-Arabinose [extracellular space] + H+ [extracellular space] <-> L-Arabinose [cytosol] + H+ [cytosol]
   Genes: WP_020507098.1

5. L-aspartate transport via ABC system, EC 3.6.3.21
   ATP [cytosol] + H2O [cytosol] + L-Aspartate [extracellular space] -> ADP [cytosol] + L-Aspartate [cytosol] + H+ [cytosol] + Phosphate [cytosol]
   Genes: WP_020506838.1 and WP_020506839.1 and WP_020506840.1 and WP_026199638.1

6. L aspartate reversible transport via proton symport
   L-Aspartate [extracellular space] + H+ [extracellular space] <-> L-Aspartate [cytosol] + H+ [cytosol]
   Genes: WP_020506225.1

7. Calcium efflux  via ABC system, EC 3.6.3, 3.6.3.8
   ATP [cytosol] + Calcium [cytosol] + H2O [cytosol] -> ADP [cytosol] + H+ [cytosol] + Phosphate [cytosol] + Calcium [extracellular space]
   Genes: WP_020504348.1

8. Calcium transport inout via proton antiporter
   Calcium [cytosol] + H+ [extracellular space] <-> H+ [cytosol] + Calcium [extracellular space]
   Genes: WP_020508264.1

9. Cadminum transport out via antiport
   Cadmium [cytosol] + H+ [extracellular space] + Potassium [extracellular space] -> H+ [cytosol] + Potassium [cytosol] + Cadmium [extracellular space]

10. Citrate transport in via Ni complex
   Citrate [extracellular space] + H+ [extracellular space] + Nickel [extracellular space] -> Citrate [cytosol] + H+ [cytosol] + Nickel [cytosol]

11. Copper export via ATPase, EC 3.6.3.4
   ATP [cytosol] + Cu2+ [cytosol] + H2O [cytosol] -> ADP [cytosol] + H+ [cytosol] + Phosphate [cytosol] + Cu2+ [extracellular space]
   Genes: WP_020508055.1

12. Cytidine transport in via proton symport
   Cytidine [extracellular space] + H+ [extracellular space] -> Cytidine [cytosol] + H+ [cytosol]
   Genes: WP_083924742.1

13. Dodecanoate transport via proton symport
   Dodecanoate (n-C12:0) [periplasm] + H+ [periplasm] -> Dodecanoate (n-C12:0) [cytosol] + H+ [cytosol]

14. Dihydroxyacetone transport via facilitated diffusion
   Dihydroxyacetone [extracellular space] <-> Dihydroxyacetone [cytosol]

15. 1-deoxy-d-xyluose transport
   1-deoxy-D-xylulose [extracellular space] <-> 1-deoxy-D-xylulose [periplasm]
   Genes: WP_020504663.1

16. Iron (II) transport via ABC system
   ATP [cytosol] + H2O [cytosol] + Fe2+ [extracellular space] -> ADP [cytosol] + Fe2+ [cytosol] + H+ [cytosol] + Phosphate [cytosol]
   Genes: WP_020506708.1

17. D-fructose transport via PEP:Pyr PTS
   Phosphoenolpyruvate [cytosol] + D-Fructose [extracellular space] -> D-Fructose 1-phosphate [cytosol] + Pyruvate [cytosol]
   Genes: WP_020504873.1 or (WP_020504868.1 and WP_020504873.1 and WP_026199343.1)

18. D-galacturonate transport via proton symport, reversible
   D-Galacturonate [extracellular space] + H+ [extracellular space] <-> D-Galacturonate [cytosol] + H+ [cytosol]
   Genes: WP_020503861.1

19. D-glucuronate transport via proton symport, reversible
   D-Glucuronate [extracellular space] + H+ [extracellular space] <-> D-Glucuronate [cytosol] + H+ [cytosol]
   Genes: WP_020503861.1

20. L-glutamate transport via ABC system, EC 3.6.3.21
   ATP [cytosol] + H2O [cytosol] + L-Glutamate [extracellular space] -> ADP [cytosol] + L-Glutamate [cytosol] + H+ [cytosol] + Phosphate [cytosol]
   Genes: WP_020506838.1 and WP_020506839.1 and WP_020506840.1 and WP_026199638.1

21. L glutamate transport via proton symport  reversible
   L-Glutamate [extracellular space] + H+ [extracellular space] <-> L-Glutamate [cytosol] + H+ [cytosol]
   Genes: WP_020505532.1 or WP_020506225.1

22. Na+/glutamate symport
   L-Glutamate [extracellular space] + Sodium [extracellular space] -> L-Glutamate [cytosol] + Sodium [cytosol]
   Genes: WP_020505532.1

23. Hexadecanoate transport via proton symport
   H+ [periplasm] + Hexadecanoate (n-C16:0) [periplasm] -> H+ [cytosol] + Hexadecanoate (n-C16:0) [cytosol]
   Genes: WP_020505478.1

24. Ydroxyphenylacetate transport in via proton symporter
   H+ [extracellular space] + 4-Hydroxyphenylacetate [extracellular space] <-> H+ [cytosol] + 4-Hydroxyphenylacetate [cytosol]
   Genes: WP_020503460.1

25. L-leucine transport via ABC system
   ATP [cytosol] + H2O [cytosol] + L-Leucine [extracellular space] -> ADP [cytosol] + H+ [cytosol] + L-Leucine [cytosol] + Phosphate [cytosol]
   Genes: WP_020502724.1 and WP_020506022.1 and WP_020506023.1 and WP_020506024.1 and WP_020508455.1

26. L lysine transport out via proton antiport reversible
   L-Lysine [cytosol] + H+ [extracellular space] -> H+ [cytosol] + L-Lysine [extracellular space]
   Genes: WP_083924567.1

27. Maltose transport via ABC system, EC 3.6.3.19
   ATP [cytosol] + H2O [cytosol] + Maltose [extracellular space] -> ADP [cytosol] + H+ [cytosol] + Maltose [cytosol] + Phosphate [cytosol]
   Genes: WP_020504420.1 and WP_020504421.1 and WP_020504422.1 and WP_020504423.1 and WP_085954688.1

28. Maltohexaose transport via ABC system
   ATP [cytosol] + H2O [cytosol] + Maltohexaose [extracellular space] -> ADP [cytosol] + H+ [cytosol] + Maltohexaose [cytosol] + Phosphate [cytosol]
   Genes: WP_020504420.1 and WP_020504421.1 and WP_020504422.1 and WP_020504423.1 and WP_085954688.1

29. Maltotriose transport via ABC system, EC 3.6.3
   ATP [cytosol] + H2O [cytosol] + Maltotriose [extracellular space] -> ADP [cytosol] + H+ [cytosol] + Maltotriose [cytosol] + Phosphate [cytosol]
   Genes: WP_020504420.1 and WP_020504421.1 and WP_020504422.1 and WP_020504423.1 and WP_085954688.1

30. MAN6P transport inout via proton symport
   H+ [extracellular space] + D-Mannose 6-phosphate [extracellular space] <-> H+ [cytosol] + D-Mannose 6-phosphate [cytosol]

31. Magnesium transport in/out via permease (no H+)
   Magnesium [extracellular space] -> Magnesium [cytosol]
   Genes: WP_020506822.1 or WP_020506835.1 or WP_020506928.1 or WP_020508179.1

32. Manganese transport in via proton symport
   H+ [extracellular space] + Mn2+ [extracellular space] -> H+ [cytosol] + Mn2+ [cytosol]

33. Octadecanoate transport via proton symport
   H+ [periplasm] + Octadecanoate (n-C18:0) [periplasm] -> H+ [cytosol] + Octadecanoate (n-C18:0) [cytosol]
   Genes: WP_020507916.1

34. Octadecenoate transport via proton symport
   H+ [periplasm] + Octadecenoate (n-C18:1) [periplasm] -> H+ [cytosol] + Octadecenoate (n-C18:1) [cytosol]
   Genes: WP_020507916.1

35. Pdima translocase
   Phthiocerol dimycocerosate A (Mtb) [cytosol] -> Phthiocerol dimycocerosate A (Mtb) [extracellular space]

36. Phosphate transport via ABC system, EC 3.6.3.27
   ATP [cytosol] + H2O [cytosol] + Phosphate [extracellular space] -> ADP [cytosol] + H+ [cytosol] + 2 Phosphate [cytosol]
   Genes: WP_020505520.1

37. Phosphate transport in/out via three Na+ symporter
   3 Sodium [extracellular space] + Phosphate [extracellular space] -> 3 Sodium [cytosol] + Phosphate [cytosol]
   Genes: WP_020506819.1

38. Putrescine transport via ABC system, EC 3.6.3.31
   ATP [cytosol] + H2O [cytosol] + Putrescine [extracellular space] -> ADP [cytosol] + H+ [cytosol] + Phosphate [cytosol] + Putrescine [cytosol]
   Genes: WP_020508316.1 and WP_020508317.1 and WP_020508318.1 and WP_020508319.1

39. Ferredoxin:NAD oxidoreductase ( 2 protons traslocation)
   3 H+ [cytosol] + Nicotinamide adenine dinucleotide [cytosol] + Ferredoxin (reduced form 4:2) [cytosol] -> Nicotinamide adenine dinucleotide - reduced [cytosol] + 2 H+ [extracellular space] + Ferredoxin (oxidized form 4:2) [cytosol]
   Genes: WP_020503795.1 and WP_020503872.1 and WP_020505693.1 and WP_020505857.1 and WP_020505861.1 and WP_051088771.1

40. Sulfate transport in via proton symport
   H+ [extracellular space] + Sulfate [extracellular space] -> H+ [cytosol] + Sulfate [cytosol]
   Genes: WP_020504271.1

41. Sulfur diffusion
   Sulfur [extracellular space] <-> Sulfur [cytosol]
   Genes: none (spontaneous)

42. Sulfate transport via ABC system, EC 3.6.3.25
   ATP [cytosol] + H2O [cytosol] + Sulfate [extracellular space] -> ADP [cytosol] + H+ [cytosol] + Phosphate [cytosol] + Sulfate [cytosol]
   Genes: WP_020507977.1

43. Thymidine transport in via proton symport
   H+ [extracellular space] + Thymidine [extracellular space] -> H+ [cytosol] + Thymidine [cytosol]
   Genes: WP_083924742.1

44. Thymine transport inout via proton symport
   H+ [extracellular space] + Thymine [extracellular space] <-> H+ [cytosol] + Thymine [cytosol]

45. Thiosulfate transport via ABC system, EC 3.6.3.25
   ATP [cytosol] + H2O [cytosol] + Thiosulfate [extracellular space] -> ADP [cytosol] + H+ [cytosol] + Phosphate [cytosol] + Thiosulfate [cytosol]
   Genes: WP_020507977.1

46. Tetradecanoate transport via proton symport
   H+ [periplasm] + Tetradecanoate (n-C14:0) [periplasm] -> H+ [cytosol] + Tetradecanoate (n-C14:0) [cytosol]

47. Urate permease
   H+ [extracellular space] + Urate [extracellular space] <-> H+ [cytosol] + Urate [cytosol]

48. Cobalt transport via ABC system
   ATP [cytosol] + H2O [cytosol] + Co2+ [extracellular space] -> ADP [cytosol] + Co2+ [cytosol] + H+ [cytosol] + Phosphate [cytosol]
   Genes: WP_020506327.1 and WP_020506328.1 and WP_020506329.1

49. Cobalt (Co+2) transport via diffusion (extracellular to cytoplasm)
   Co2+ [cytosol] <-> Co2+ [extracellular space]
   Genes: WP_020506928.1

50. Formate transport in via proton symport
   Formate [extracellular space] + H+ [extracellular space] -> Formate [cytosol] + H+ [cytosol]
   Genes: WP_040528562.1

51. Formate transport via diffusion
   Formate [cytosol] -> Formate [extracellular space]
   Genes: WP_040528562.1

Genes: WP_020504663.1, WP_083924742.1, WP_020507098.1, WP_020506838.1, WP_020506839.1, WP_020506840.1, WP_026199638.1, WP_020506225.1, WP_020504348.1, WP_020508264.1, WP_020506327.1, WP_020506328.1, WP_020506329.1, WP_020506928.1, WP_020508055.1, WP_020506708.1, WP_040528562.1, WP_020504873.1, WP_020504868.1, WP_026199343.1, WP_020503861.1, WP_020505532.1, WP_020505478.1, WP_020503460.1, WP_020502724.1, WP_020506022.1, WP_020506023.1, WP_020506024.1, WP_020508455.1, WP_083924567.1, WP_020504420.1, WP_020504421.1, WP_020504422.1, WP_020504423.1, WP_085954688.1, WP_020506822.1, WP_020506835.1, WP_020508179.1, WP_020507916.1, WP_020505520.1, WP_020506819.1, WP_020508316.1, WP_020508317.1, WP_020508318.1, WP_020508319.1, WP_020503795.1, WP_020503872.1, WP_020505693.1, WP_020505857.1, WP_020505861.1, WP_051088771.1, WP_020504271.1, WP_020507977.1

Subsystem: Transport